CTP biosynthesis via de novo pathway in Pseudomonas tritici

Class: Pyrimidine metabolism. Proteins placed by automatic annotation (unreviewed entries).

Sub-pathway: UDP from UMP (UMPK route)
Step 1 of 1: UMP kinase (EC 2.7.4.22). Genes: pyrH (HU722_0007420, A0A8H9Z2X5)
  UMP + ATP = UDP + ADP [RHEA:24400]

Sub-pathway: CTP from UDP
Step 2 of 2: CTP synthase (glutamine hydrolyzing) (EC 6.3.4.2). Genes: HU722_0022865 (A0A8H9YM22)
  UTP + L-glutamine + ATP + H2O = CTP + L-glutamate + ADP + phosphate + 2 H(+) [RHEA:26426]
Step 2 of 2: CTP synthase (glutamine hydrolyzing) (EC 6.3.4.2). Genes: pyrG (HU722_0007500, A0A8H9Z3N5)
  UTP + L-glutamine + ATP + H2O = CTP + L-glutamate + ADP + phosphate + 2 H(+) [RHEA:26426]
  L-glutamine + H2O = L-glutamate + NH4(+) [RHEA:15889]
  UTP + NH4(+) + ATP = CTP + ADP + phosphate + 2 H(+) [RHEA:16597]
